nitrobenzene degradation II

Organism: Zea mays P39
Source: MaizeGDB_E2P2_P39 E2P2 pathway table (computationally predicted pathway/genome database)

Steps:
1. nitrobenzene + dioxygen + NADH => catechol + nitrite + NAD+ (EC 1.14.12.23; RXN-3661)
   enzyme: nitroarene dioxygenase, encoded by Zm00040ab152880, Zm00040ab212520

Genes (2): Zm00040ab152880, Zm00040ab212520

Identifier: PWY-5640
Pathway class: Nitrobenzene Degradation
Evidence in the reference record: computational

Summary (from the reference record of this pathway):
Summary from MetaCyc:

nitrobenzene is frequently released in the effluent from explosives manufacture as well as in the manufacture of organic chemicals and plastics. It is the primary starting material for the manufacture of aniline, a compound used in the production of polyurethane [PMID 8368838]. The pollution potential of nitrobenzene is very large, and it is listed among the U.S. Environmental Protection Agency priority pollutants.

The bacterium Comamonas sp. JS765, which was isolated from an industrial waste treatment plant in New Jersey, can utilize nitrobenzene as the sole source for carbon, nitrogen and energy [PMID 16535050]. nitrobenzene is converted to catechol by the enzyme nitrobenzene dioxygenase, a large complex that belongs to the family of Rieske nonheme iron oxygenases [PMID 11823201]. The catechol is then degraded by a meta-cleavage pathway via 2-oxopent-4-enoate to pyruvate and acetyl-CoA [PMID 10382261].

A different pathway for the degeradation of nitrobenzene is described in nitrobenzene degradation I.
